Organism: Candidatus Nitrosomarinus catalina SPOT01, genome GCF_002156965.1 (Nitrososphaerota); 4 of 10 orthologous groups of one pathway present.

- ThrA, Homoserine dehydrogenase (COG0460; EC 1.1.1.3): NMSP_RS04705 (WP_086907683.1, 336 aa)
  (1) L-homoserine + NAD(+) = L-aspartate 4-semialdehyde + NADH + H(+). (2) L-homoserine + NADP(+) = L-aspartate 4-semialdehyde + NADPH + H(+)
- MetH1, Methionine synthase I (cobalamin-dependent), methyltransferase domain (COG0646; EC 2.1.1.13): NMSP_RS02005 (WP_086907219.1, 320 aa)
  (6S)-5-methyl-5,6,7,8-tetrahydrofolate + L-homocysteine = (6S)-5,6,7,8-tetrahydrofolate + L-methionine
- MetH2, Methionine synthase I, cobalamin-binding domain (COG1410; EC 2.1.1.13): NMSP_RS02010 (WP_086907220.1, 832 aa), NMSP_RS04795 (WP_086907701.1, 287 aa)
  (6S)-5-methyl-5,6,7,8-tetrahydrofolate + L-homocysteine = (6S)-5,6,7,8-tetrahydrofolate + L-methionine
- MetK, S-adenosylmethionine synthetase (COG0192; EC 2.5.1.6): NMSP_RS00435 (WP_086906961.1, 388 aa)
  L-methionine + ATP + H2O = S-adenosyl-L-methionine + phosphate + diphosphate
Not found in this genome: MetA (COG1897), MetC (COG0626), MET2 (COG2021), MET17 (COG2873), MetE (COG0620), MetK2 (COG1812)

Pathway or system: Methionine biosynthesis.
